# Solute transport > channels > calcium-permeable channel (OSCA)

Organism: Medicago truncatula
Source: MapMan bin assignment (PLAZA 5.0)

Genes assigned to this bin (13):
- Medtr1g017170
- Medtr2g018780
- Medtr3g019070
- Medtr3g103560
- Medtr4g082340
- Medtr4g132570
- Medtr5g027510
- Medtr5g042560
- Medtr5g086610
- Medtr6g012870
- Medtr7g011610
- Medtr7g094570
- Medtr8g074970

Identifier: 24.3.7
Parent bin: Solute transport > channels
